Acetyl-CoA biosynthesis in Marinilactibacillus piezotolerans

Class: Metabolic intermediate biosynthesis. Proteins placed by automatic annotation (unreviewed entries).

Sub-pathway: acetyl-CoA from acetate
Step 1 of 2: acetate kinase (EC 2.7.2.1). Genes: ackA (SAMN04488569_101720, A0A1I3XWI0)
  acetate + ATP = acetyl phosphate + ADP [RHEA:11352]
